CTP biosynthesis via de novo pathway in Plasmopara halstedii

Class: Pyrimidine metabolism. Proteins placed by automatic annotation (unreviewed entries).

Sub-pathway: CTP from UDP
Step 2 of 2: CTP synthase (glutamine hydrolyzing) (EC 6.3.4.2). Genes: A0A0N7L888
  UTP + L-glutamine + ATP + H2O = CTP + L-glutamate + ADP + phosphate + 2 H(+) [RHEA:26426]
